One subsystem of EMBL GEMs Methylophilus methylotrophus DSM 46235 ATCC 53528, a genome-scale metabolic model of Methylophilus methylotrophus DSM 46235 ATCC 53528: 6 reactions and 6 genes.
The model file names no subsystems; reactions are grouped by the subsystem or pathway that their identifiers have in BiGG, VMH, KEGG or MetaCyc, so a group may be only a fragment of its pathway.

reaction | equation | compartment | EC | gene rule | PMID
Alanine racemase | L-Alanine <=> D-Alanine | cytosol | 5.1.1.1 | WP_018985607.1 | -
D-Amino acid dehydrogenase | D-Alanine + Flavin adenine dinucleotide oxidized + H2O => Flavin adenine dinucleotide reduced + Ammonium + Pyruvate | cytosol | 1.4.99.1 | WP_018985367.1 | -
L-alanine transaminase | 2-Oxoglutarate + L-Alanine <=> L-Glutamate + Pyruvate | cytosol | 2.6.1.2 | WP_018985475.1 | -
Aspartate transaminase | 2-Oxoglutarate + L-Aspartate <=> L-Glutamate + Oxaloacetate | cytosol | 2.6.1.1 | WP_018985515.1 | -
Aspartate semialdehyde dehydrogenase  irreversible | 4-Phospho-L-aspartate + H+ + Nicotinamide adenine dinucleotide phosphate - reduced => L-Aspartate 4-semialdehyde + Nicotinamide adenine dinucleotide phosphate + Phosphate | cytosol | 1.2.1.11 | WP_018985129.1 | -
L-aspartate oxidase | L-Aspartate + H2O + O2 => Hydrogen peroxide + Ammonium + Oxaloacetate | cytosol | 1.4.3.2 | WP_026295501.1 | -

Subsystem: Alanine and Aspartate Metabolism